Fatty acid synthesis in Streptomyces clavuligerus F613 1
Subsystem of EMBL GEMs Streptomyces clavuligerus F613 1, a genome-scale metabolic model of Streptomyces clavuligerus F613 1. It holds 3 reactions and 2 genes.
The model file names no subsystems; reactions are grouped by the subsystem or pathway that their identifiers have in BiGG, VMH, KEGG or MetaCyc, so a group may be only a fragment of its pathway.

1. B-ketoacyl synthetase (octadecanoate) (KAS13), EC 2.3.1.41
   Acetyl-CoA + 23 H+ + 8 Malonyl-CoA + 16 NADPH => 8 CO2 + 9 CoA + 7 H2O + 16 NADP+ + Octadecanoate (n-C18:0)  (cytosol)
   Genes: fabF [WP_003954073_1] and CRV15_RS25920 [WP_003959529_1]

2. B-ketoacyl synthetase (n-C18:1) (KAS17)
   Acetyl-CoA + 22 H+ + 8 Malonyl-CoA + 15 NADPH => 8 CO2 + 9 CoA + 7 H2O + 15 NADP+ + Octadecenoate (n-C18:1)  (cytosol)
   Genes: fabF [WP_003954073_1] and CRV15_RS25920 [WP_003959529_1]

3. B-ketoacyl synthetase (n-C16:1) (KAS7)
   Acetyl-CoA + 19 H+ + 7 Malonyl-CoA + 13 NADPH => 7 CO2 + 8 CoA + 6 H2O + Hexadecenoate (n-C16:1) + 13 NADP+  (cytosol)
   Genes: fabF [WP_003954073_1] and CRV15_RS25920 [WP_003959529_1]

Genes: fabF, CRV15_RS25920